# RNA processing > organelle machinery > pre-mRNA splicing > mitochondrial RNA splicing

Organism: Fragaria vesca
Source: MapMan bin assignment (PLAZA 5.0)

RNA processing > organelle machinery > pre-mRNA splicing > mitochondrial RNA splicing > group-II intron splicing (16):
- FvH4_6g40140
- FvH4_7g08660
- FvH4_6g25070
- FvH4_3g22500
- FvH4_7g08640
- FvH4_7g02870
- FvH4_3g45460
- FvH4_3g05620
- FvH4_1g27350
- FvH4_7g17740
- FvH4_7g12730
- FvH4_5g33100
- FvH4_5g21000
- FvH4_1g27270
- FvH4_6g31160
- FvH4_5g16320

RNA processing > organelle machinery > pre-mRNA splicing > mitochondrial RNA splicing > splicing factor (RUG3) (1):
- FvH4_6g39230

RNA processing > organelle machinery > pre-mRNA splicing > mitochondrial RNA splicing > splicing factor (ABO5) (1):
- FvH4_6g32590

RNA processing > organelle machinery > pre-mRNA splicing > mitochondrial RNA splicing > splicing factor (MID1) (1):
FvH4_7g08410

RNA processing > organelle machinery > pre-mRNA splicing > mitochondrial RNA splicing > splicing factor (MTL1) (1):
FvH4_5g29651

RNA processing > organelle machinery > pre-mRNA splicing > mitochondrial RNA splicing > splicing factor (SLO3) (1):
FvH4_7g04300

RNA processing > organelle machinery > pre-mRNA splicing > mitochondrial RNA splicing > splicing factor (CFM9) (1):
FvH4_6g51690

Identifier: 16.11.4.2
Parent bin: RNA processing > organelle machinery > pre-mRNA splicing
Child terms with annotated genes: RNA processing > organelle machinery > pre-mRNA splicing > mitochondrial RNA splicing > group-II intron splicing (16); RNA processing > organelle machinery > pre-mRNA splicing > mitochondrial RNA splicing > splicing factor (RUG3) (1); RNA processing > organelle machinery > pre-mRNA splicing > mitochondrial RNA splicing > splicing factor (ABO5) (1); RNA processing > organelle machinery > pre-mRNA splicing > mitochondrial RNA splicing > splicing factor (MID1) (1); RNA processing > organelle machinery > pre-mRNA splicing > mitochondrial RNA splicing > splicing factor (MTL1) (1); RNA processing > organelle machinery > pre-mRNA splicing > mitochondrial RNA splicing > splicing factor (SLO3) (1); RNA processing > organelle machinery > pre-mRNA splicing > mitochondrial RNA splicing > splicing factor (CFM9) (1)
